Organism: Manihot esculenta
Source: MapMan bin assignment (MapMan store resource 540)

Genes assigned to this bin (1):
- LOC110603848 (golgin candidate 1)

MapMan bin: Vesicle trafficking > multi-pathway trafficking regulation > vesicle tethering > Golgin-mediated tethering > golgin (GC1)
Identifier: 22.5.2.10.3
Parent bin: Vesicle trafficking > multi-pathway trafficking regulation > vesicle tethering > Golgin-mediated tethering
